Organism: Mus musculus (translated from human by orthology)
Evidence: text mining, prediction, high-throughput screens or automatic expansion of pathway diagrams; not curated as such by hand

Text-mined or predicted regulation:
Transcription factors without a cited paper, each regulates transcription of [this gene product]: Bmal1, Clock [ReMap, DoRothEA confidence D]; Cebpa, Ctcf, E2f1, Egr1, Foxa1, Gata3, Hnf4a, Tfap2c, Znf263 [PAZAR, DoRothEA confidence D]

Target: Grid2ip
Identifier: Q0QWG9
Protein name: Delphilin